# Nucleotide excision repair - Comamonas testosteroni TK102
KEGG pathway ctes03420
Organism: Comamonas testosteroni TK102 (Prokaryotes > Bacteria > Betaproteobacteria > Comamonas)
Projected from a reference pathway through KEGG orthologs, so not all of it need apply to this organism.
Only part of this genome's gene assignments is listed here.
Class: Genetic Information Processing > Replication and repair

Genes:
O987_15910: DNA ligase (NAD+) [K01972; EC 6.5.1.2]
O987_05140: DNA polymerase I [K02335; EC 2.7.7.7]
O987_08130: RNA helicase [K03657; EC 5.6.2.4]
O987_26495: hypothetical protein [K03657; EC 5.6.2.4]
O987_16210: excinuclease ABC subunit B [K03702]
O987_10505: excinuclease ABC subunit C [K03703]
O987_11935: transcription-repair coupling factor (superfamily II helicase) [K03723; EC 5.6.2.4]
O987_13535: DNA excision repair protein ERCC-2 [K10844; EC 5.6.2.3]
